Organism: Zea mays CML322
Source: MaizeGDB_E2P2_CML322 E2P2 pathway table (computationally predicted pathway/genome database)

Steps:
1. D-myo-inositol (1,3,4)-trisphosphate + ATP => H+ + D-myo-inositol (1,3,4,6)-tetrakisphosphate + ADP (EC 2.7.1.159)
   no enzyme is linked to this step in the database
2. D-myo-inositol (1,3,4,6)-tetrakisphosphate + ATP => H+ + 1D-myo-inositol (1,2,3,4,6)-pentakisphosphate + ADP (EC 2.7.1)
   no enzyme is linked to this step in the database
3. 1D-myo-inositol (1,2,3,4,6)-pentakisphosphate + ATP => H+ + phytate + ADP (EC 2.7.1.140)
   no enzyme is linked to this step in the database
4. D-myo-inositol (1,3,4)-trisphosphate + ATP => H+ + D-myo-inositol (1,3,4,5)-tetrakisphosphate + ADP (EC 2.7.1.159)
   enzyme: inositol-1,3,4-trisphosphate 5/6-kinase, encoded by Zm00025ab025600, Zm00025ab026460, Zm00025ab057380, Zm00025ab223870, Zm00025ab250690, Zm00025ab330620, Zm00025ab414730
5. D-myo-inositol (1,3,4,5)-tetrakisphosphate + ATP => H+ + D-myo-inositol 1,3,4,5,6-pentakisphosphate + ADP (EC 2.7.1.151)
   enzyme: inositol-polyphosphate multikinase, encoded by Zm00025ab252230, Zm00025ab400110
6. D-myo-inositol (1,3,4,6)-tetrakisphosphate + ATP => H+ + D-myo-inositol 1,3,4,5,6-pentakisphosphate + ADP (EC 2.7.1.140)
   enzyme: inositol-tetrakisphosphate 5-kinase, encoded by Zm00025ab252230, Zm00025ab400110
   follows step 1
7. ATP + D-myo-inositol 1,3,4,5,6-pentakisphosphate => ADP + phytate + H+ (EC 2.7.1.158)
   enzyme: inositol-pentakisphosphate 2-kinase, encoded by Zm00025ab069190, Zm00025ab450240
   follows step 5

Genes (11): Zm00025ab025600, Zm00025ab026460, Zm00025ab057380, Zm00025ab223870, Zm00025ab250690, Zm00025ab330620, Zm00025ab414730, Zm00025ab252230, Zm00025ab400110, Zm00025ab069190, Zm00025ab450240

This is the pathway lipid-dependent phytate biosynthesis II (via Ins(1,3,4)P3)

Identifier: PWY-4562
Synonyms: lipid-dependent phytic acid biosynthesis II (via Ins(1,3,4)P3); lipid-dependent InsP6 biosynthesis II (via Ins(1,3,4)P3)
Pathway class: Cyclitol Degradation; Cyclitols Biosynthesis
Linked pathways: D-myo-inositol 1,3,4,5,6-pentakisphosphate -> lipid-dependent phytate biosynthesis I (via Ins(1,4,5)P3)

Summary (from the reference record of this pathway):
General Information: Phytate (phytic acid) is the most abundant myo-inositol phosphate (hexakisphosphate) in plant cells. Phytate serves as a storage form of myo-inositol, phosphate and mineral nutrients for utilization during seed germination and seedling growth. It is deposited within single-membrane storage organelles referred to as protein bodies and is usually present as mixed complexes with minerals (K+, Mg2+, Ca2+, Fe2+, Zn2+) known as phytin [PMID 11590064, 8744268]. Up to 80% of the total seed phosphorus is stored in phytin [PMID 15700415]. Although phytate is found in large quantities in seeds, it is also present in other plant tissues and organs such as pollen, roots, tuber and turions (for review see [PMID 14568069]). The potential of phytate to form very stable complexes with mineral and proteins confers upon this molecule its notorious antinutritional properties. Humans and monogastric animals lack the hydrolytic phytases in their digestive tract. Therefore, the high concentrations of phytate in food grains and its ability to chelate mineral cations compromise mineral absorption. Undigested phytate in animal waste also contributes to eutrophication and environmental phosphorus pollution [PMID 11590064, 11906835]. Currently, little is known of the biosynthesis of phytate. There appears to be several routes of synthesis: a lipid-dependent route which uses Ins(1,4,5)P3 produced from phosphatidylinositol 4,5-biphosphate hydrolysis by phospholipase C (see phospholipases), and a lipid-independent route relying on the phosphorylation of myo-inositol or Ins(3)P. This Pathway in Plants: In this pathway, phytate is also obtained from the successive phosphorylation of Ins(1,4,5)P3 released from PtdIns(4,5)P2 (phosphatidylinositol 4,5-biphosphate) by the action of a specific phospholipase C, as is the case in lipid-dependent phytate biosynthesis I (via Ins(1,4,5)P3). The utilization of lipid-derived Ins(1,4,5)P3, however, is indirect in that it first requires the conversion of Ins(1,4,5)P3 to Ins(1,3,4)P3. This presumably occurs through the action of a 3-kinase which produces Ins(1,3,4,5)P4, which is then hydrolyzed by a 5-phosphatase to produce Ins(1,3,4)P3 [PMID 14568069]. Ins(1,3,4)P3 is then converted by a type of Ins trisphosphate kinases which do not recognize Ins(1,4,5)P3 as substrate: an Ins(1,3,4)P3 5-/6-kinase. The following phosphorylation steps are catalyzed by the same enzymes used in lipid-dependent phytate biosynthesis I (via Ins(1,4,5)P3): an Ins(1,4,5)P3 3-/5-/6-kinase, which in Arabidopsis thaliana is encoded by two genes, AtIPK2α andAtIPK2β; and an inositol polyphosphate 2-kinase, encoded by the Arabidopsis AtIPK1 gene. All of these proteins can catalyze the conversion of several inositol phosphates.
